Organism: Zea mays
Source: MapMan bin assignment (PLAZA 5.0)

Regulator (3):
- LOC100384832 (uncharacterized LOC100384832)
- LOC100273725 (Protein POLLENLESS 3-LIKE 2)
- LOC103629021 (Tetratricopeptide repeat (TPR)-like superfamily protein)

MapMan bin: Cell cycle organisation > mitosis and meiosis > meiotic recombination > meiotic exit
Identifier: 13.3.5.6
Parent bin: Cell cycle organisation > mitosis and meiosis > meiotic recombination
Child terms with annotated genes: Cell cycle organisation > mitosis and meiosis > meiotic recombination > meiotic exit > meiotic exit regulator (MS5/TDM1) (3)
